MapMan bin: Secondary metabolism > terpenoids > terpene biosynthesis > isopentenyl phosphate kinase
Species: Sorghum bicolor
Database: MapMan bin assignment (PLAZA 5.0)
Identifier: 9.1.4.1
Parent bin: Secondary metabolism > terpenoids > terpene biosynthesis

Genes assigned to this bin (1):
- LOC8079244 (glutamate 5-kinase)
